PHAs Metabolism in Kribbia dieselivorans NBRC 106261
Subsystem of EMBL GEMs Kribbia dieselivorans NBRC 106261, a genome-scale metabolic model of Kribbia dieselivorans NBRC 106261. It holds 14 reactions and 1 gene.
The model file names no subsystems; reactions are grouped by the subsystem or pathway that their identifiers have in BiGG, VMH, KEGG or MetaCyc, so a group may be only a fragment of its pathway.

1. DPHAPC100
   Coenzyme A + C10:0-Medium-chain length Polyhydroxyalkanoate. → (R)-Hydroxydecanoyl-CoA + Medium-chain length Polyhydroxyalkanoate growing.  (cytosol)

2. PHAPC100
   (R)-Hydroxydecanoyl-CoA + Medium-chain length Polyhydroxyalkanoate growing. → Coenzyme A + C10:0-Medium-chain length Polyhydroxyalkanoate.  (cytosol)
   Genes: WP_068400296.1

3. PHAPC120
   (R)-3-Hydroxydodecanoyl-CoA + Medium-chain length Polyhydroxyalkanoate growing. → Coenzyme A + C12:0-Medium-chain length Polyhydroxyalkanoate.  (cytosol)
   Genes: WP_068400296.1

4. DPHAPC120
   Coenzyme A + C12:0-Medium-chain length Polyhydroxyalkanoate. → (R)-3-Hydroxydodecanoyl-CoA + Medium-chain length Polyhydroxyalkanoate growing.  (cytosol)

5. PHAPC121
   (R)-Hydroxydodecanoyl-5-en-CoA + Medium-chain length Polyhydroxyalkanoate growing. → Coenzyme A + C12:1-Medium-chain length Polyhydroxyalkanoate.  (cytosol)
   Genes: WP_068400296.1

6. DPHAPC121
   Coenzyme A + C12:1-Medium-chain length Polyhydroxyalkanoate. → (R)-Hydroxydodecanoyl-5-en-CoA + Medium-chain length Polyhydroxyalkanoate growing.  (cytosol)

7. PHAPC140
   (R)-3-hydroxytetradecanoyl-coa + Medium-chain length Polyhydroxyalkanoate growing. → Coenzyme A + C14:0-Medium-chain length Polyhydroxyalkanoate.  (cytosol)
   Genes: WP_068400296.1

8. DPHAPC140
   Coenzyme A + C14:0-Medium-chain length Polyhydroxyalkanoate. → (R)-3-hydroxytetradecanoyl-coa + Medium-chain length Polyhydroxyalkanoate growing.  (cytosol)

9. PHAPC141
   (R)-3-hydroxy-cis-myristol-7-eoyl-CoA + Medium-chain length Polyhydroxyalkanoate growing. → Coenzyme A + C14:1-Medium-chain length Polyhydroxyalkanoate.  (cytosol)
   Genes: WP_068400296.1

10. DPHAPC141
   Coenzyme A + C14:1-Medium-chain length Polyhydroxyalkanoate. → (R)-3-hydroxy-cis-myristol-7-eoyl-CoA + Medium-chain length Polyhydroxyalkanoate growing.  (cytosol)

11. PHAPC60
   (R)-Hydroxyhexanoyl-CoA + Medium-chain length Polyhydroxyalkanoate growing. → Coenzyme A + C6:0-Medium-chain length Polyhydroxyalkanoate  (cytosol)
   Genes: WP_068400296.1

12. DPHAPC60
   Coenzyme A + C6:0-Medium-chain length Polyhydroxyalkanoate → (R)-Hydroxyhexanoyl-CoA + Medium-chain length Polyhydroxyalkanoate growing.  (cytosol)

13. PHAPC80
   (R)-Hydroxyoctanoyl-CoA + Medium-chain length Polyhydroxyalkanoate growing. → Coenzyme A + C8:0-Medium-chain length Polyhydroxyalkanoate.  (cytosol)
   Genes: WP_068400296.1

14. DPHAPC80
   Coenzyme A + C8:0-Medium-chain length Polyhydroxyalkanoate. → (R)-Hydroxyoctanoyl-CoA + Medium-chain length Polyhydroxyalkanoate growing.  (cytosol)